Lipid A biosynthesis in Cryobacterium arcticum PAMC 27867

Genome GCF_001679725.1 (Actinomycetota); 1 of 9 orthologous groups present.

- LpxD, UDP-3-O-[3-hydroxymyristoyl] glucosamine N-acyltransferase (COG1044; EC 2.3.1.191): PA27867_RS14285 (WP_066597409.1, 140 aa)
Not found in this genome: LpxA (COG1043), LpxC (COG0774), LpxB (COG0763), LpxK (COG1663), KdsA (COG2877), KdsB (COG1212), KdtA (COG1519), LpxP (COG1560)
